Organism: Azospirillum thermophilum. Proteins placed by automatic annotation (unreviewed entries).

Sub-pathway: chorismate from D-erythrose 4-phosphate and phosphoenolpyruvate
Step 2 of 7: 3-dehydroquinate synthase (EC 4.2.3.4). Genes: aroB (DEW08_08675, A0A2S2CPR7)
  7-phospho-2-dehydro-3-deoxy-D-arabino-heptonate = 3-dehydroquinate + phosphate [RHEA:21968]
Step 3 of 7: 3-dehydroquinate dehydratase (EC 4.2.1.10). Genes: aroQ (DEW08_11135, A0A2S2CQH6)
  3-dehydroquinate = 3-dehydroshikimate + H2O [RHEA:21096]
Step 4 of 7: shikimate dehydrogenase (NADP(+)) (EC 1.1.1.25). Genes: aroE (DEW08_07075, A0A2S2CND9)
  shikimate + NADP(+) = 3-dehydroshikimate + NADPH + H(+) [RHEA:17737]
Step 6 of 7: 3-phosphoshikimate 1-carboxyvinyltransferase (EC 2.5.1.19). Genes: aroA (DEW08_17250, A0A2S2CTC9)
  3-phosphoshikimate + phosphoenolpyruvate = 5-O-(1-carboxyvinyl)-3-phosphoshikimate + phosphate [RHEA:21256]
Step 7 of 7: chorismate synthase (EC 4.2.3.5). Genes: aroC (DEW08_05205, A0A2S2CM93)
  5-O-(1-carboxyvinyl)-3-phosphoshikimate = chorismate + phosphate [RHEA:21020]

Pathway: chorismate biosynthesis (metabolic intermediate biosynthesis) in Azospirillum thermophilum.
